Solute transport > primary active transport > ABC superfamily > ABC1 family
Malus domestica, MapMan bin assignment (PLAZA 5.0)

Identifier: 24.1.3.1
Parent bin: Solute transport > primary active transport > ABC superfamily
Child terms with annotated genes: Solute transport > primary active transport > ABC superfamily > ABC1 family > subfamily ABCB transporter (36); Solute transport > primary active transport > ABC superfamily > ABC1 family > subfamily ABCC transporter (26); Solute transport > primary active transport > ABC superfamily > ABC1 family > subfamily ABCD transporter (6)

Solute transport > primary active transport > ABC superfamily > ABC1 family > subfamily ABCB transporter (36):
- MD06G1037400
- MD09G1041900
- MD13G1138600
- MD01G1121400
- MD16G1134500
- MD17G1284300
- MD17G1149200
- MD16G1135100
- MD17G1284700
- MD13G1101800
- MD03G1211200
- MD09G1177100
- MD01G1232100
- MD16G1134700
- MD09G1041500
- MD09G1290100
- MD13G1139100
- MD12G1026900
- MD02G1065200
- MD17G1042800
- MD16G1105600
- MD15G1196000
- MD10G1268400
- MD05G1292400
- MD07G1191100
- MD03G1047300
- MD08G1010400
- MD17G1049500
- MD07G1262600
- MD09G1049400
- MD04G1092800
- MD11G1049800
- MD01G1232000
- MD10G1268300
- MD17G1049600
- MD17G1026800

Solute transport > primary active transport > ABC superfamily > ABC1 family > subfamily ABCC transporter (26):
- MD01G1213600
- MD03G1188200
- MD03G1286300
- MD05G1187600
- MD05G1275500
- MD06G1098900
- MD06G1099000
- MD06G1099100
- MD07G1084200
- MD07G1283400
- MD09G1195100
- MD09G1225000
- MD10G1175300
- MD10G1255300
- MD10G1255500
- MD11G1203300
- MD11G1203400
- MD11G1203500
- MD11G1203600
- MD11G1313300
- MD11G1313800
- MD13G1109600
- MD14G1118100
- MD14G1118200
- MD16G1109500
- MD17G1175800

Solute transport > primary active transport > ABC superfamily > ABC1 family > subfamily ABCD transporter (6):
MD10G1220200, MD10G1220400, MD10G1220300, MD10G1219900, MD07G1066800, MD02G1255200
